# Protein biosynthesis > translation initiation > Pre-Initiation Complex (PIC) module > eIF3 mRNA-to-PIC binding complex > component eIF3d

Organism: Prasinoderma coloniale
Source: MapMan bin assignment (PLAZA 5.0)

Genes assigned to this bin (1):
- PRCOL_00004325

Identifier: 17.4.1.3.4
Parent bin: Protein biosynthesis > translation initiation > Pre-Initiation Complex (PIC) module > eIF3 mRNA-to-PIC binding complex
